Pathway: Propanoate metabolism - Corynebacterium phocae
KEGG pathway cpho00640
Organism: Corynebacterium phocae (Prokaryotes > Bacteria > Actinomycetota > Corynebacterium)
Projected from a reference pathway through KEGG orthologs, so not all of it need apply to this organism.
Class: Metabolism > Carbohydrate metabolism

[Reactions]
Propenoyl-CoA <=> 3-Hydroxypropionyl-CoA. 3-Hydroxypropionyl-CoA <=> Propenoyl-CoA + H2O (R03045, EC 4.2.1.17). Catalysed by enoyl-CoA hydratase: CPHO_06845.
3-Oxopropanoate => Acetyl-CoA. 3-Oxopropanoate + CoA + NAD+ <=> Acetyl-CoA + CO2 + NADH + H+ (R00705, EC 1.2.1.18, 1.2.1.27). Catalysed by malonate-semialdehyde dehydrogenase (acetylating) / methylmalonate-semialdehyde dehydrogenase: CPHO_06865.
3-Oxopropanoate => Acetyl-CoA. 3-Oxopropanoate + CoA + NADP+ <=> Acetyl-CoA + CO2 + NADPH + H+ (R00706, EC 1.2.1.18). Catalysed by malonate-semialdehyde dehydrogenase (acetylating) / methylmalonate-semialdehyde dehydrogenase: CPHO_06865.
Propanoyl-CoA => (S)-Methylmalonyl-CoA. ATP + Propanoyl-CoA + HCO3- <=> ADP + Orthophosphate + (S)-Methylmalonyl-CoA (R01859, EC 6.4.1.3). Catalysed by acetyl-CoA/propionyl-CoA/long-chain acyl-CoA carboxylase, biotin carboxylase, biotin carboxyl carrier protein: CPHO_09795; propionyl-CoA/long-chain acyl-CoA carboxylase carboxyl transferase subunit: CPHO_09765, CPHO_09760; acyl-CoA carboxylase epsilon subunit: CPHO_09770.
Oxaloacetate + Propanoyl-CoA <=> 2-Methylcitrate. 2-Methylcitrate + CoA <=> Propanoyl-CoA + Oxaloacetate + H2O (R00931, EC 2.3.3.5). Catalysed by 2-methylcitrate synthase: CPHO_09805.
2-Methylcitrate => (Z)-But-2-ene-1,2,3-tricarboxylate. 2-Methylcitrate <=> (Z)-But-2-ene-1,2,3-tricarboxylate + H2O (R04424, EC 4.2.1.79). Catalysed by 2-methylcitrate dehydratase: CPHO_09815.
(2S,3R)-3-Hydroxybutane-1,2,3-tricarboxylate <=> Succinate. (2S,3R)-3-Hydroxybutane-1,2,3-tricarboxylate <=> Pyruvate + Succinate (R00409, EC 4.1.3.30). Catalysed by methylisocitrate lyase: CPHO_09810.
Propanoyl-CoA <=> Propionyladenylate. Propionyladenylate + CoA <=> AMP + Propanoyl-CoA (R00926, EC 6.2.1.1). Catalysed by acetyl-CoA synthetase: CPHO_06835.
Propionyladenylate <=> Propanoate. ATP + Propanoate <=> Diphosphate + Propionyladenylate (R01354, EC 6.2.1.1). Catalysed by acetyl-CoA synthetase: CPHO_06835.
Propanoyl phosphate <=> Propanoyl-CoA. Propanoyl-CoA + Orthophosphate <=> Propanoyl phosphate + CoA (R00921, EC 2.3.1.8). Catalysed by phosphate acetyltransferase: CPHO_10915.
Enzyme N6-(dihydrolipoyl)lysine => Enzyme N6-(lipoyl)lysine. Enzyme N6-(dihydrolipoyl)lysine + NAD+ <=> Enzyme N6-(lipoyl)lysine + NADH + H+ (R07618, EC 1.8.1.4). Catalysed by dihydrolipoyl dehydrogenase: CPHO_01305.
Propanoate <=> Propanoyl phosphate. ATP + Propanoate <=> ADP + Propanoyl phosphate (R01353, EC 2.7.2.1). Catalysed by acetate kinase: CPHO_10910.
Acetyl-CoA => Malonyl-CoA. ATP + Acetyl-CoA + HCO3- <=> ADP + Orthophosphate + Malonyl-CoA (R00742, EC 6.4.1.2). Catalysed by acetyl-CoA/propionyl-CoA/long-chain acyl-CoA carboxylase, biotin carboxylase, biotin carboxyl carrier protein: CPHO_09795.
(S)-Methylmalonate semialdehyde => Propanoyl-CoA. (S)-Methylmalonate semialdehyde + CoA + NAD+ <=> Propanoyl-CoA + CO2 + NADH + H+ (R00935, EC 1.2.1.27). Catalysed by malonate-semialdehyde dehydrogenase (acetylating) / methylmalonate-semialdehyde dehydrogenase: CPHO_06865.
2-Hydroxybutanoic acid <=> 2-Oxobutanoate. 2-Hydroxybutanoic acid + NAD+ <=> 2-Oxobutanoate + NADH + H+ (R01000, EC 1.1.1.27). Catalysed by L-lactate dehydrogenase: ldh (CPHO_10905).

[Modules complete in this genome]
Methylcitrate cycle (M00982)
